Organism: Tarenaya hassleriana
Source: SpiderflowerCyc enzyme list, placed on PMN pathways by enzyme name (computationally predicted pathway/genome database)

Steps:
1. a phosphatidylcholine + a 1,2-diacyl-sn-glycerol => a 1,2-diacyl-sn-glycerol + a phosphatidylcholine (EC 2.7.8)
   enzyme: phosphatidylcholine:diacylglycerol cholinephosphotransferase, encoded by LOC104810509
2. a phosphatidylcholine + CMP + H+ => a 1,2-diacyl-sn-glycerol + CDP-choline (EC 2.7.8.2)
   enzyme: diacylglycerol cholinephosphotransferase, encoded by LOC104824047, LOC104825723, LOC104805232

Genes (4): LOC104810509, LOC104824047, LOC104825723, LOC104805232

Pathway name: diacylglycerol biosynthesis (PUFA enrichment in oilseed)

Identifier: PWY-6804
Pathway class: Fatty Acid and Lipid Biosynthesis
Linked pathways: a phosphatidylcholine -> phospholipid desaturation; a 1,2-diacyl-sn-glycerol -> diacylglycerol and triacylglycerol biosynthesis
Evidence in the reference record: experimental
References: PMID 19833868

Summary (from the reference record of this pathway):
Triacyglycerols (TAG) from vegetable oils are a major source of essential fatty acids in human diet, namely polyunsaturated fatty acids (PUFA) linoleate (18:2) and linolenate (18:3). In oilseeds, TAG is synthesized via the Kennedy pathway, where the precursor diacylglycerol (DAG) is de novo synthesized from glycerol-3-phosphate. In addition to the Kennedy pathway, there are several other paths supplying DAG for TAG biosynthesis during seed development in plants [PMID 19329563]. Since further desaturation of 18:1 to form 18:2 and 18:3 occurs mainly in phosphatidylcholine (PC, see phospholipid desaturation), together, these alternative paths in converting PC to DAG can provide enrichment of the PUFA content in TAG. 1) reverse reaction of CDP-choline:1,2-diacylglycerol cholinephosphotransferase (CPT, 2.7.8.2) Radio tracer studies using microsomes isolated from developing safflower cotyledons indicated that CPT catalyzes a reversible exchange of diacylglycerol moieties between pools of PC and DAG. The maximum activity of CPT coincides with the maximum rate of accumulation of PC and TAG. It is very plausible that the releasing of PUFA-contained DAG from PC, catalyzed by the reverse activity of CPT, may contribute to the enrichment of PUFA in TAG. 2) phosphatidylcholine:diacylglycerol cholinephosphotransferase A novel enzyme was recently isolated from Arabidopsis [PMID 19833868]. The Arabidopsis phosphatidylcholine:diacylglycerol cholinephosphotransferase, encoded by ROD1, catalyzes the transfer of phosphocholine head group from PC to DAG. The interconversion of PC and DAG catalyzed by ROD1 provides a major route through which 18:1 (in DAG) enters PC for further desaturation, and in turn the PUFAs 18:2 and 18:3 (in PC) re-enter to the DAG pool for TAG biosynthesis. Arabidopsis ROD1 mutants had a 40% reduction of 18:2 and 18:3 in the seed TAG. It was postulated that a phospholipase C (3.1.4.3) activity may also generate DAG for TAG synthesis. However no such activity has been reported in developing seeds [PMID 19329563]. Besides the paths depicted here, an acyl editing mechanism also exists that can further enrich PUFA in oilseed TAG [PMID 19329563].
